Phosphatidylglycerol biosynthesis in Metabacillus harenarius

Class: Phospholipid metabolism. Proteins placed by automatic annotation (unreviewed entries).

Sub-pathway: phosphatidylglycerol from CDP-diacylglycerol
Step 1 of 2: CDP-diacylglycerol--glycerol-3-phosphate 1-phosphatidyltransferase (EC 2.7.8.5). Genes: A9C19_10735 (A0A1L3MS72)
  a CDP-1,2-diacyl-sn-glycerol + sn-glycerol 3-phosphate = a 1,2-diacyl-sn-glycero-3-phospho-(1'-sn-glycero-3'-phosphate) + CMP + H(+) [RHEA:12593]
